Cell wall organisation > cellulose
Brassica napus, MapMan bin assignment (PLAZA 5.0)

Identifier: 21.1
Parent bin: Cell wall organisation
Child terms with annotated genes: Cell wall organisation > cellulose > cellulose synthase complex (CSC) (82); Cell wall organisation > cellulose > cellulose-hemicellulose network assembly (52); Cell wall organisation > cellulose > cellulose modification (28)

Cell wall organisation > cellulose > cellulose synthase complex (CSC) (82):
- C03p02540
- A06p12770
- A06p47520
- A10p06770
- A09p38500
- C02p02200
- C09p38730
- A02p43450
- C02p21450
- C07p38730
- A07p28000
- A06p31540
- C02p63210
- A08p03220
- A02p13270
- A09p57750
- C08p25280
- A10p08750
- C02p63540
- C07p00500
- C04p02980
- C03p61420
- C04p51190
- A10p28770
- C08p17570
- A02p22400
- C09p10110
- C05p36370
- C05p26200
- A08p06080
- C06p00330
- C03p27940
- A03p04300
- A03p23420
- A09p43290
- A06p39540
- A05p21630
- C03p09750
- A08p31270
- C09p04480
- A02p04180
- C09p69110
- A06p40740
- C07p49970
- A03p27500
- C01p19530
- A09p04240
- C07p26650
- A01p15580
- C03p04750
- A03p51520
- C02p42090
- A07p44060
- C02p56130
- A09p08810
- A03p02200
- A03p08360
- C08p06860
- A03p55160
- A01p05960
- C08p40970
- C06p01540
- C05p34220
- C01p06570
- C06p31250
- A05p02520
- A03p61360
- C02p35970
- C05p15080
- A01p00330
- C07p59210
- C07p37180
- C03p33180
- C07p53500
- A10p07750
- A02p37130
- A04p16640
- C03p35230
- A03p29260
- C01p00470
- A05p38370
- C06p52780

Cell wall organisation > cellulose > cellulose-hemicellulose network assembly (52):
A03p46630, C07p44700, C02p55920, A01p18250, A02p03130, A05p45090, A06p39810, A01p21530, C08p02260, C03p20010, C08p32510, A08p36260, C03p51210, A03p41830, C05p04210, C03p08340, A08p34340, C09p05160, A06p06450, A04p31620, A01p37410, A05p40200, C01p43610, C01p47320, C07p46460,
C01p23250, A09p04760, C07p44730, A10p04550, A01p34220, C01p26880, C05p59280, A02p36870, C08p10190, C05p07850, C02p61260, A03p46660, C09p08000, A10p23340, C05p23840, A02p41290, C09p61480, C04p69050, C02p07850, A03p07260, C09p75590, A09p50140, A08p20530, C07p38330, C09p08010,
A09p07150, C08p13190

Cell wall organisation > cellulose > cellulose modification (28):
A02p17370, A02p17380, A02p24610, A03p29170, A05p20820, A07p14150, A07p30990, A07p37130, A07p37670, A09p01740, A09p14340, A09p14730, A09p41550, A09p68520, C02p29050, C02p38850, C03p35330, C05p22440, C05p35290, C06p03530, C06p35990, C06p44800, C06p45460, C07p20820, C08p53130,
C09p01810, C09p17260, C09p17830
